Pathway: Other glycan degradation - Lipotes vexillifer (Yangtze River dolphin)
KEGG pathway lve00511
Organism: Lipotes vexillifer (Yangtze River dolphin) (Eukaryotes > Animals > Mammals > Artiodactyla)
Derived from the reference map by orthology, which does not show that the pathway is active here.
Class: Metabolism > Glycan biosynthesis and metabolism

[Genes]
NEU1 (103073235): LOW QUALITY PROTEIN: sialidase-1 [K01186; EC 3.2.1.18]
MAN2C1 (103075945): alpha-mannosidase 2C1 isoform X1 [K01191; EC 3.2.1.24]
MANBA (103069310): beta-mannosidase [K01192; EC 3.2.1.25]
GBA1 (103091021): glucosylceramidase isoform X1 [K01201; EC 3.2.1.45]
FUCA1 (103079039): tissue alpha-L-fucosidase [K01206; EC 3.2.1.51]
FUCA2 (103080913): plasma alpha-L-fucosidase [K01206; EC 3.2.1.51]
ENGASE (103079880): cytosolic endo-beta-N-acetylglucosaminidase [K01227; EC 3.2.1.96]
AGA (103090245): N(4)-(beta-N-acetylglucosaminyl)-L-asparaginase isoform X1 [K01444; EC 3.5.1.26]
GLB1 (103088413): beta-galactosidase-like [K12309; EC 3.2.1.23]
MAN2B1 (103088076): lysosomal alpha-mannosidase isoform X1 [K12311; EC 3.2.1.24]
NEU2 (103070765): LOW QUALITY PROTEIN: sialidase-2 [K12357; EC 3.2.1.18]
NEU3 (103076140): sialidase-3 [K12357; EC 3.2.1.18]
NEU4 (103089069): LOW QUALITY PROTEIN: sialidase-4 [K12357; EC 3.2.1.18]
HEXA (103081462): beta-hexosaminidase subunit alpha [K12373; EC 3.2.1.52]
HEXB (103082425): beta-hexosaminidase subunit beta [K12373; EC 3.2.1.52]
HEXD (103075750): LOW QUALITY PROTEIN: hexosaminidase D [K14459; EC 3.2.1.52]
GBA2 (103086642): non-lysosomal glucosylceramidase [K17108; EC 3.2.1.45]
